L-phenylalanine biosynthesis in Cryobacterium glaciale

Class: Amino-acid biosynthesis. Proteins placed by automatic annotation (unreviewed entries).

Sub-pathway: phenylpyruvate from prephenate
Step 1 of 1: prephenate dehydratase (EC 4.2.1.51). Genes: pheA (E3O06_10860, A0A4R8UX32)
  prephenate + H(+) = 3-phenylpyruvate + CO2 + H2O [RHEA:21648]
